# Fatty acid degradation - Chlorobaculum limnaeum
KEGG pathway clz00071
Organism: Chlorobaculum limnaeum (Prokaryotes > Bacteria > Chlorobiota > Chlorobaculum)
Genes are placed on KEGG's reference pathway by orthology. The organism may not use every step.
Class: Metabolism > Lipid metabolism

## Reactions
  Hexadecanoic acid <=> Palmitoyl-CoA. ATP + Hexadecanoic acid + CoA <=> AMP + Palmitoyl-CoA + Diphosphate (R01280, EC 6.2.1.3). Catalysed by long-chain-fatty-acid---CoA ligase: BIU88_11600, BIU88_05270.
  Primary alcohol <=> Aldehyde. Primary alcohol + NAD+ <=> Aldehyde + NADH + H+ (R00623, EC 1.1.1.1). Catalysed by alcohol dehydrogenase, propanol-preferring: BIU88_04570.
  Aldehyde <=> Fatty acid. Aldehyde + NAD+ + H2O <=> Fatty acid + NADH + H+ (R00631, EC 1.2.1.3). Catalysed by aldehyde dehydrogenase (NAD+): BIU88_10235.

## Modules complete in this genome
  beta-Oxidation, acyl-CoA synthesis (M00086)
